Organism: Enterococcus ratti. Proteins placed by automatic annotation (unreviewed entries).

Sub-pathway: ppGpp from GTP
Step 1 of 2: GTP diphosphokinase (EC 2.7.6.5). Genes: RV14_GL000595 (A0A1L8WHN1)
  GTP + ATP = guanosine 3'-diphosphate 5'-triphosphate + AMP [RHEA:22088]

Not placed at a step:
Other members. Genes: RV14_GL000527 (A0A1L8WIF2)

Pathway: ppGpp biosynthesis (purine metabolism) in Enterococcus ratti.
